Pathway: Lipoic acid metabolism - Spirosoma linguale
KEGG pathway sli00785
Organism: Spirosoma linguale (Prokaryotes > Bacteria > Bacteroidota > Spirosoma)
Projected from a reference pathway through KEGG orthologs, so not all of it need apply to this organism.
Class: Metabolism > Metabolism of cofactors and vitamins

Pyruvate oxidation, pyruvate => acetyl-CoA (module M00307, complete in this genome)
(1) Pyruvate + Thiamin diphosphate => 2-(alpha-Hydroxyethyl)thiamine diphosphate. Pyruvate + Thiamin diphosphate <=> 2-(alpha-Hydroxyethyl)thiamine diphosphate + CO2 (R00014, EC 1.2.4.1). Catalysed by pyruvate dehydrogenase E1 component subunit alpha: Slin_5509; pyruvate dehydrogenase E1 component subunit beta: Slin_5165.
(2) 2-(alpha-Hydroxyethyl)thiamine diphosphate + Enzyme N6-(lipoyl)lysine <=> [Dihydrolipoyllysine-residue acetyltransferase] S-acetyldihydrolipoyllysine + Thiamin diphosphate (R03270, EC 1.2.4.1). Catalysed by pyruvate dehydrogenase E1 component subunit alpha: Slin_5509; pyruvate dehydrogenase E1 component subunit beta: Slin_5165.
(3) [Dihydrolipoyllysine-residue acetyltransferase] S-acetyldihydrolipoyllysine => Acetyl-CoA + Enzyme N6-(dihydrolipoyl)lysine. Acetyl-CoA + Enzyme N6-(dihydrolipoyl)lysine <=> CoA + [Dihydrolipoyllysine-residue acetyltransferase] S-acetyldihydrolipoyllysine (R02569, EC 2.3.1.12). Catalysed by pyruvate dehydrogenase E2 component (dihydrolipoyllysine-residue acetyltransferase): Slin_0529.
- Alternative to steps 1-3: Pyruvate => Acetyl-CoA. Pyruvate + CoA + NAD+ <=> Acetyl-CoA + CO2 + NADH + H+ (R00209, EC 1.2.1.104). Catalysed by pyruvate dehydrogenase E1 component subunit alpha: Slin_5509; pyruvate dehydrogenase E1 component subunit beta: Slin_5165; dihydrolipoyl dehydrogenase: Slin_5752, Slin_6035; pyruvate dehydrogenase E2 component (dihydrolipoyllysine-residue acetyltransferase): Slin_0529.
(4) Enzyme N6-(dihydrolipoyl)lysine <=> Enzyme N6-(lipoyl)lysine. Enzyme N6-(dihydrolipoyl)lysine + NAD+ <=> Enzyme N6-(lipoyl)lysine + NADH + H+ (R07618, EC 1.8.1.4). Catalysed by dihydrolipoyl dehydrogenase: Slin_5752, Slin_6035.

Lipoic acid biosynthesis, plants and bacteria, octanoyl-ACP => dihydrolipoyl-E2/H (module M00881, complete in this genome)
(1) Octanoyl-[acp] => [Lipoyl-carrier protein E2]-N6-octanoyl-L-lysine. Octanoyl-[acp] + Lipoyl-carrier protein E2 <=> [Lipoyl-carrier protein E2]-N6-octanoyl-L-lysine + Acyl-carrier protein (R12427, EC 2.3.1.181). Catalysed by lipoyl(octanoyl) transferase: Slin_5876.
(2) [Lipoyl-carrier protein E2]-N6-octanoyl-L-lysine => Enzyme N6-(dihydrolipoyl)lysine. [Lipoyl-carrier protein E2]-N6-octanoyl-L-lysine + [Fe-S] cluster scaffold protein carrying a [4Fe-4S]2+ cluster + 2 S-Adenosyl-L-methionine + 2 Reduced [2Fe-2S] ferredoxin + 8 H+ <=> Enzyme N6-(dihydrolipoyl)lysine + [Fe-S] cluster scaffold protein + 2 Hydrogen sulfide + 4 Fe2+ + 2 L-Methionine + 2 5'-Deoxyadenosine + 2 Oxidized [2Fe-2S] ferredoxin (R12423, EC 2.8.1.8). Catalysed by lipoyl synthase: Slin_0446.
(3) From the substrate of step 1: Octanoyl-[acp] => [Glycine cleavage system H]-N6-octanoyl-L-lysine. Octanoyl-[acp] + Glycine cleavage system H <=> [Glycine cleavage system H]-N6-octanoyl-L-lysine + Acyl-carrier protein (R12428, EC 2.3.1.181). Catalysed by lipoyl(octanoyl) transferase: Slin_5876.
(4) [Glycine cleavage system H]-N6-octanoyl-L-lysine => Dihydrolipoylprotein. [Glycine cleavage system H]-N6-octanoyl-L-lysine + [Fe-S] cluster scaffold protein carrying a [4Fe-4S]2+ cluster + 2 S-Adenosyl-L-methionine + 2 Reduced [2Fe-2S] ferredoxin + 8 H+ <=> Dihydrolipoylprotein + [Fe-S] cluster scaffold protein + 2 Hydrogen sulfide + 4 Fe2+ + 2 L-Methionine + 2 5'-Deoxyadenosine + 2 Oxidized [2Fe-2S] ferredoxin (R12424, EC 2.8.1.8). Catalysed by lipoyl synthase: Slin_0446.

Glycine cleavage system (module M00621, complete in this genome)
(1) Glycine + Lipoylprotein <=> [Protein]-S8-aminomethyldihydrolipoyllysine + CO2 (R03425, EC 1.4.4.2). Catalysed by glycine cleavage system P protein (glycine dehydrogenase): Slin_5204.
(2) [Protein]-S8-aminomethyldihydrolipoyllysine + Tetrahydrofolate <=> Dihydrolipoylprotein + 5,10-Methylenetetrahydrofolate + Ammonia (R04125, EC 2.1.2.10). Catalysed by glycine cleavage system T protein (aminomethyltransferase): Slin_4416.
(3) Dihydrolipoylprotein <=> Lipoylprotein. Dihydrolipoylprotein + NAD+ <=> Lipoylprotein + NADH + H+ (R03815, EC 1.8.1.4). Catalysed by dihydrolipoyl dehydrogenase: Slin_5752, Slin_6035.
(4) From the substrate of step 2: Glycine + Tetrahydrofolate => Ammonia + 5,10-Methylenetetrahydrofolate. Glycine + Tetrahydrofolate + NAD+ <=> 5,10-Methylenetetrahydrofolate + Ammonia + CO2 + NADH + H+ (R01221, EC 1.4.1.27). Catalysed by glycine cleavage system P protein (glycine dehydrogenase): Slin_5204; dihydrolipoyl dehydrogenase: Slin_5752, Slin_6035; glycine cleavage system T protein (aminomethyltransferase): Slin_4416; glycine cleavage system H protein: Slin_6623.

Further reactions
- 2-Oxoglutarate + Thiamin diphosphate => 3-Carboxy-1-hydroxypropyl-ThPP. 2-Oxoglutarate + Thiamin diphosphate <=> 3-Carboxy-1-hydroxypropyl-ThPP + CO2 (R00621, EC 1.2.4.2). Catalysed by 2-oxoglutarate dehydrogenase E1 component: Slin_5027.
- 3-Carboxy-1-hydroxypropyl-ThPP + Enzyme N6-(lipoyl)lysine <=> [Dihydrolipoyllysine-residue succinyltransferase] S-succinyldihydrolipoyllysine + Thiamin diphosphate (R03316, EC 1.2.4.2). Catalysed by 2-oxoglutarate dehydrogenase E1 component: Slin_5027.
- [Dihydrolipoyllysine-residue succinyltransferase] S-glutaryldihydrolipoyllysine => Enzyme N6-(dihydrolipoyl)lysine + Glutaryl-CoA. Glutaryl-CoA + Enzyme N6-(dihydrolipoyl)lysine <=> CoA + [Dihydrolipoyllysine-residue succinyltransferase] S-glutaryldihydrolipoyllysine (R02571, EC 2.3.1.61). Catalysed by 2-oxoglutarate dehydrogenase E2 component (dihydrolipoamide succinyltransferase): Slin_1356, Slin_5028.
- [Dihydrolipoyllysine-residue succinyltransferase] S-succinyldihydrolipoyllysine => Succinyl-CoA + Enzyme N6-(dihydrolipoyl)lysine. Succinyl-CoA + Enzyme N6-(dihydrolipoyl)lysine <=> CoA + [Dihydrolipoyllysine-residue succinyltransferase] S-succinyldihydrolipoyllysine (R02570, EC 2.3.1.61). Catalysed by 2-oxoglutarate dehydrogenase E2 component (dihydrolipoamide succinyltransferase): Slin_1356, Slin_5028.

Modules complete in this genome
- Glycine cleavage system (M00621)
- Pyruvate oxidation, pyruvate => acetyl-CoA (M00307)
- Lipoic acid biosynthesis, plants and bacteria, octanoyl-ACP => dihydrolipoyl-E2/H (M00881)
